One subsystem of EMBL GEMs Archangium gephyra DSM 2261, a genome-scale metabolic model of Archangium gephyra DSM 2261: 51 reactions and 45 genes.
The model file names no subsystems; reactions are grouped by the subsystem or pathway that their identifiers have in BiGG, VMH, KEGG or MetaCyc, so a group may be only a fragment of its pathway.

- Butanoyl-CoA + FAD <-> Crotonoyl-CoA + FADH2 in the cytosol. Acyl-CoA dehydrogenase (butanoyl-CoA) (EC 1.3.99.3), encoded by WP_047854402.1 or WP_047857822.1 or WP_047857823.1 or WP_047858075.1 or WP_047858949.1 or WP_047858950.1 or WP_047860096.1 or WP_047862147.1.
- (S)-3-Hydroxybutanoyl-CoA <-> Crotonoyl-CoA + H2O in the cytosol. 3-hydroxyacyl-CoA dehydratase (3-hydroxybutanoyl-CoA) (EC 4.2.1.55), encoded by WP_047855521.1 or WP_047856341.1 or WP_047857733.1 or WP_047857824.1 or WP_047858510.1 or WP_047858885.1 or WP_047858948.1 or WP_047859664.1 or WP_047859875.1.
- FAD + Hexanoyl-CoA (n-C6:0CoA) <-> FADH2 + Trans-Hex-2-enoyl-CoA in the cytosol. Acyl-CoA dehydrogenase (hexanoyl-CoA) (EC 1.3.99.3), encoded by WP_047854402.1 or WP_047857822.1 or WP_047857823.1 or WP_047858075.1 or WP_047858949.1 or WP_047858950.1 or WP_047860096.1 or WP_047862147.1.
- (S)-3-Hydroxyhexanoyl-CoA <-> H2O + Trans-Hex-2-enoyl-CoA in the cytosol. 3-hydroxyacyl-CoA dehydratase (3-hydroxyhexanoyl-CoA) (EC 4.2.1.74), encoded by WP_047855521.1 or WP_047856341.1 or WP_047857733.1 or WP_047857824.1 or WP_047858510.1 or WP_047858885.1 or WP_047859664.1 or WP_047859875.1.
- FAD + Octanoyl-CoA (n-C8:0CoA) <-> FADH2 + Trans-Oct-2-enoyl-CoA in the cytosol. Acyl-CoA dehydrogenase (octanoyl-CoA) (EC 1.3.99.3), encoded by WP_047854402.1 or WP_047857822.1 or WP_047857823.1 or WP_047858075.1 or WP_047858949.1 or WP_047858950.1 or WP_047860096.1 or WP_047862147.1.
- (S)-3-Hydroxyoctanoyl-CoA <-> H2O + Trans-Oct-2-enoyl-CoA in the cytosol. 3-hydroxyacyl-CoA dehydratase (3-hydroxyoctanoyl-CoA) (EC 4.2.1.74), encoded by WP_047855521.1 or WP_047856341.1 or WP_047857733.1 or WP_047857824.1 or WP_047858510.1 or WP_047858885.1 or WP_047859664.1 or WP_047859875.1.
- Dodecanoyl-CoA (n-C12:0CoA) + FAD -> Trans-Dodec-2-enoyl-CoA + FADH2 in the cytosol. Acyl-CoA dehydrogenase (dodecanoyl-CoA) (EC 1.3.99.3), encoded by WP_047854402.1 or WP_047857822.1 or WP_047857823.1 or WP_047858075.1 or WP_047858949.1 or WP_047858950.1 or WP_047860096.1 or WP_047862147.1.
- (S)-3-Hydroxydodecanoyl-CoA <-> Trans-Dodec-2-enoyl-CoA + H2O in the cytosol. 3-hydroxyacyl-CoA dehydratase (3-hydroxydodecanoyl-CoA) (EC 4.2.1.74), encoded by WP_047855521.1 or WP_047856341.1 or WP_047857824.1 or WP_047858510.1 or WP_047858885.1 or WP_047859664.1 or WP_047859875.1.
- FAD + Tetradecanoyl-CoA (n-C14:0CoA) <-> FADH2 + Trans-Tetradec-2-enoyl-CoA in the cytosol. Acyl-CoA dehydrogenase (tetradecanoyl-CoA) (EC 1.3.99.3), encoded by WP_047854402.1 or WP_047857822.1 or WP_047857823.1 or WP_047858075.1 or WP_047858949.1 or WP_047858950.1 or WP_047860096.1 or WP_047862147.1.
- Tetradecenoyl-CoA (n-C14:1CoA) <-> Trans-Tetradec-2-enoyl-CoA in the cytosol. 3-cis-2-trans-enoyl-CoA isomerase (EC 5.3.3.8), encoded by WP_047855521.1 or WP_047857824.1 or WP_047858510.1 or WP_047858885.1 or WP_047859664.1 or WP_047860883.1.
- (S)-3-Hydroxytetradecanoyl-CoA <-> H2O + Trans-Tetradec-2-enoyl-CoA in the cytosol. 3-hydroxyacyl-CoA dehydratase (3-hydroxytetradecanoyl-CoA) (EC 4.2.1.74), encoded by WP_047855521.1 or WP_047856341.1 or WP_047857733.1 or WP_047857824.1 or WP_047858510.1 or WP_047858885.1 or WP_047859664.1 or WP_047859875.1.
- FAD + Stearoyl-CoA (n-C18:0CoA) <-> FADH2 + Trans-Octadec-2-enoyl-CoA in the cytosol. Acyl-CoA dehydrogenase (octadecanoyl-CoA), encoded by WP_047854402.1 or WP_047857822.1 or WP_047857823.1 or WP_047858075.1 or WP_047858949.1 or WP_047858950.1 or WP_047860096.1 or WP_047862147.1.
- Octadecenoyl-CoA (n-C18:1CoA) <-> Trans-Octadec-2-enoyl-CoA in the cytosol. 3-cis-2-trans-enoyl-CoA isomerase (EC 5.3.3.8), encoded by WP_047855521.1 or WP_047857824.1 or WP_047858510.1 or WP_047858885.1 or WP_047859664.1 or WP_047860883.1.
- (S)-3-Hydroxyoctadecanoyl-CoA <-> H2O + Trans-Octadec-2-enoyl-CoA in the cytosol. 3-hydroxyacyl-CoA dehydratase (3-hydroxyoctadecanoyl-CoA) (EC 4.2.1.134), encoded by WP_047855521.1 or WP_047856341.1 or WP_047857824.1 or WP_047858510.1 or WP_047858885.1 or WP_047859664.1.
- Hexadecenoyl-CoA (n-C16:1CoA) <-> Trans-Hexadec-2-enoyl-CoA in the cytosol. 3-cis-2-trans-enoyl-CoA isomerase (EC 5.3.3.8), encoded by WP_047855521.1 or WP_047857824.1 or WP_047858510.1 or WP_047858885.1 or WP_047859664.1 or WP_047860883.1.
- FAD + Palmitoyl-CoA (n-C16:0CoA) <-> FADH2 + Trans-Hexadec-2-enoyl-CoA in the cytosol. Acyl-CoA dehydrogenase (hexadecanoyl-CoA) (EC 1.3.99.3), encoded by WP_047854402.1 or WP_047857822.1 or WP_047857823.1 or WP_047858075.1 or WP_047858949.1 or WP_047858950.1 or WP_047860096.1 or WP_047862147.1.
- (S)-3-Hydroxyhexadecanoyl-CoA <-> H2O + Trans-Hexadec-2-enoyl-CoA in the cytosol. 3-hydroxyacyl-CoA dehydratase (3-hydroxyhexadecanoyl-CoA) (EC 4.2.1.74), encoded by WP_047855521.1 or WP_047856341.1 or WP_047857733.1 or WP_047857824.1 or WP_047858510.1 or WP_047858885.1 or WP_047859664.1 or WP_047859875.1.
- 2 Acetyl-CoA <-> Acetoacetyl-CoA + CoA in the cytosol. Acetyl-CoA C-acetyltransferase (EC 2.3.1.9), encoded by WP_047855781.1 or WP_047856340.1 or WP_047857127.1 or WP_047857820.1 or WP_047860064.1.
- Acetoacetyl-CoA + H+ + NADH <-> (S)-3-Hydroxybutanoyl-CoA + NAD+ in the cytosol. 3-hydroxyacyl-CoA dehydrogenase (acetoacetyl-CoA) (EC 1.1.1.35), encoded by WP_047856341.1 or WP_047856617.1 or WP_047857825.1.
- (S)-3-Hydroxybutanoyl-CoA + NAD+ -> Acetoacetyl-CoA + H+ + NADH in the cytosol. 3-hydroxyacyl-CoA dehydrogenase (acetoacetyl-CoA) (EC 1.1.1.35), encoded by WP_047856341.1 or WP_047858948.1 or WP_047860883.1.
- Acetoacetyl-CoA + CoA -> 2 Acetyl-CoA in the cytosol. 3-ketoacyl-CoA thiolase (EC 2.3.1.9), encoded by WP_047856340.1 or WP_047857820.1.
- Acetyl-CoA + Butanoyl-CoA <-> 3-Oxohexanoyl-CoA + CoA in the cytosol. Acetyl-CoA C-acyltransferase (butanoyl-CoA) (r) (EC 2.3.1.9), encoded by WP_047856340.1 or WP_047856475.1 or WP_047857127.1 or WP_047857820.1 or WP_047860064.1.
- 3-Oxohexanoyl-CoA + H+ + NADH <-> (S)-3-Hydroxyhexanoyl-CoA + NAD+ in the cytosol. 3-hydroxyacyl-CoA dehydrogenase (3-oxohexanoyl-CoA) (EC 1.1.1.35), encoded by WP_047856341.1 or WP_047856474.1 or WP_047856617.1 or WP_047857825.1.
- (S)-3-Hydroxyhexanoyl-CoA + NAD+ -> 3-Oxohexanoyl-CoA + H+ + NADH in the cytosol. 3-hydroxyacyl-CoA dehydrogenase (3-oxohexanoyl-CoA) (EC 1.1.1.35), encoded by WP_047856341.1 or WP_047860883.1.
- Acetyl-CoA + Hexanoyl-CoA (n-C6:0CoA) <-> 3-Oxooctanoyl-CoA + CoA in the cytosol. Acetyl-CoA C-acyltransferase (hexanoyl-CoA) (r) (EC 2.3.1.9), encoded by WP_047856340.1 or WP_047856475.1 or WP_047857127.1 or WP_047857820.1 or WP_047860064.1.
- 3-Oxooctanoyl-CoA + H+ + NADH <-> (S)-3-Hydroxyoctanoyl-CoA + NAD+ in the cytosol. 3-hydroxyacyl-CoA dehydrogenase (3-oxooctanoyl-CoA) (EC 1.1.1.35), encoded by WP_047856341.1 or WP_047856474.1 or WP_047856617.1 or WP_047857825.1.
- (S)-3-Hydroxyoctanoyl-CoA + NAD+ -> 3-Oxooctanoyl-CoA + H+ + NADH in the cytosol. 3-hydroxyacyl-CoA dehydrogenase (3-oxooctanoyl-CoA) (EC 1.1.1.35), encoded by WP_047856341.1 or WP_047860883.1.
- Acetyl-CoA + Octanoyl-CoA (n-C8:0CoA) <-> 3-Oxodecanoyl-CoA + CoA in the cytosol. Acetyl-CoA C-acyltransferase (octanoyl-CoA) (r) (EC 2.3.1.9), encoded by WP_047856340.1 or WP_047856475.1 or WP_047857127.1 or WP_047857820.1 or WP_047860064.1.
- 3-Oxodecanoyl-CoA + H+ + NADH <-> (S)-3-Hydroxydecanoyl-CoA + NAD+ in the cytosol. 3-hydroxyacyl-CoA dehydrogenase (3-oxodecanoyl-CoA) (EC 1.1.1.35), encoded by WP_047856341.1 or WP_047856474.1 or WP_047856617.1 or WP_047857825.1.
- (S)-3-Hydroxydecanoyl-CoA <-> Trans-Dec-2-enoyl-CoA + H2O in the cytosol. 3-hydroxyacyl-CoA dehydratase (3-hydroxydecanoyl-CoA) (EC 4.2.1.74), encoded by WP_047855521.1 or WP_047856341.1 or WP_047857733.1 or WP_047857824.1 or WP_047858510.1 or WP_047858885.1 or WP_047859664.1 or WP_047859875.1.
- Decanoyl-CoA (n-C10:0CoA) + FAD <-> Trans-Dec-2-enoyl-CoA + FADH2 in the cytosol. Acyl-CoA dehydrogenase (decanoyl-CoA) (EC 1.3.99.3), encoded by WP_047854402.1 or WP_047857822.1 or WP_047857823.1 or WP_047858075.1 or WP_047858949.1 or WP_047858950.1 or WP_047860096.1 or WP_047862147.1.
- (S)-3-Hydroxydecanoyl-CoA + NAD+ -> 3-Oxodecanoyl-CoA + H+ + NADH in the cytosol. 3-hydroxyacyl-CoA dehydrogenase (3-oxodecanoyl-CoA) (EC 1.1.1.35), encoded by WP_047856341.1 or WP_047860883.1.
- Acetyl-CoA + Dodecanoyl-CoA (n-C12:0CoA) <-> 3-Oxotetradecanoyl-CoA + CoA in the cytosol. Acetyl-CoA C-acyltransferase (dodecanoyl-CoA) (r) (EC 2.3.1.9), encoded by WP_047856340.1 or WP_047857127.1 or WP_047857820.1 or WP_047860064.1.
- 3-Oxotetradecanoyl-CoA + H+ + NADH <-> (S)-3-Hydroxytetradecanoyl-CoA + NAD+ in the cytosol. 3-hydroxyacyl-CoA dehydrogenase (3-oxotetradecanoyl-CoA) (EC 1.1.1.35), encoded by WP_047856341.1 or WP_047856474.1 or WP_047856617.1 or WP_047857825.1.
- (S)-3-Hydroxytetradecanoyl-CoA + NAD+ -> 3-Oxotetradecanoyl-CoA + H+ + NADH in the cytosol. 3-hydroxyacyl-CoA dehydrogenase (3-oxotetradecanoyl-CoA) (EC 1.1.1.35), encoded by WP_047856341.1 or WP_047860883.1.
- Acetyl-CoA + Tetradecanoyl-CoA (n-C14:0CoA) <-> 3-Oxohexadecanoyl-CoA + CoA in the cytosol. Acetyl-CoA C-acyltransferase (tetradecanoyl-CoA) (r) (EC 2.3.1.9), encoded by WP_047856340.1 or WP_047856475.1 or WP_047857127.1 or WP_047857820.1 or WP_047860064.1.
- 3-Oxohexadecanoyl-CoA + H+ + NADH <-> (S)-3-Hydroxyhexadecanoyl-CoA + NAD+ in the cytosol. 3-hydroxyacyl-CoA dehydrogenase (3-oxohexadecanoyl-CoA) (EC 1.1.1.35), encoded by WP_047856341.1 or WP_047856474.1 or WP_047856617.1 or WP_047857825.1.
- (S)-3-Hydroxyhexadecanoyl-CoA + NAD+ -> 3-Oxohexadecanoyl-CoA + H+ + NADH in the cytosol. 3-hydroxyacyl-CoA dehydrogenase (3-oxohexadecanoyl-CoA) (EC 1.1.1.35), encoded by WP_047856341.1 or WP_047860883.1.
- 3-Oxooctadecanoyl-CoA + CoA <-> Acetyl-CoA + Palmitoyl-CoA (n-C16:0CoA) in the cytosol. Acetyl-CoA acyltransferase (hexadecanoyl-CoA), (r), encoded by WP_047856340.1 or WP_047857127.1 or WP_047857820.1 or WP_047860064.1.
- Acetyl-CoA + ATP + Bicarbonate -> ADP + H+ + Malonyl-CoA + Phosphate in the cytosol. Acetyl-CoA carboxylase (EC 6.4.1.2), encoded by (WP_047855459.1 and WP_047855462.1) or (WP_047858196.1 and WP_047858891.1 and WP_047859884.1 and WP_047862940.1).
- Acyl carrier protein + Malonyl-CoA <-> CoA + Malonyl-[acyl-carrier protein] in the cytosol. Malonyl-CoA-ACP transacylase (EC 2.3.1.86), encoded by WP_047856811.1.
- Acetyl-ACP + H+ + Malonyl-[acyl-carrier protein] -> Acyl carrier protein + Acetoacetyl-ACP + CO2 in the cytosol. Beta-ketoacyl-ACP synthase (EC 2.3.1.86), encoded by WP_047854387.1 or WP_047856810.1 or WP_047857129.1 or WP_047859312.1 or WP_047860017.1 or WP_082175526.1.
- Acyl carrier protein + Acetyl-CoA <-> Acetyl-ACP + CoA in the cytosol. Acetyl-CoA ACP transacylase (EC 2.3.1.86), encoded by WP_047854387.1 or WP_047856810.1 or WP_047857129.1 or WP_047860017.1 or WP_082175354.1 or (WP_047854387.1 and WP_047856813.1) or (WP_047856813.1 and WP_047859050.1) or (WP_047856813.1 and WP_047860900.1) or (WP_047856813.1 and WP_082175354.1).
- Acetyl-CoA + H+ + Malonyl-[acyl-carrier protein] -> Acetoacetyl-ACP + CO2 + CoA in the cytosol. Beta-ketoacyl-ACP synthase (2) (EC 2.3.1.180), encoded by WP_047854387.1 or WP_047856810.1 or WP_047857129.1 or WP_047859050.1 or WP_047860017.1 or WP_047860900.1 or WP_082175354.1.
- Dodecanoyl-ACP (n-C12:0ACP) + 2 H+ + Malonyl-[acyl-carrier protein] + NADPH -> (R)-3-Hydroxytetradecanoyl-[acyl-carrier protein] + Acyl carrier protein + CO2 + NADP+ in the cytosol. 3-hydroxy-myristoyl-ACP synthesis, encoded by WP_047856812.1 and WP_047860017.1.
- H+ + Malonyl-[acyl-carrier protein] -> Acetyl-ACP + CO2 in the cytosol. Malonyl-ACP decarboxylase (EC 4.1.1.87), encoded by WP_047854387.1 or WP_047856810.1 or WP_047857129.1 or WP_047860017.1.
- 3-Oxododecanoyl-CoA + CoA -> Acetyl-CoA + Decanoyl-CoA (n-C10:0CoA) in the cytosol. Acetyl-CoA C-acyltransferase (decanoyl-CoA) (r) (EC 2.3.1.9), encoded by WP_047856340.1 or WP_047857127.1 or WP_047857820.1 or WP_047860064.1.
- 3-Oxododecanoyl-CoA + H+ + NADH <-> (S)-3-Hydroxydodecanoyl-CoA + NAD+ in the cytosol. 3-hydroxyacyl-CoA dehydrogenase (3-oxododecanoyl-CoA) (EC 1.1.1.35), encoded by WP_047856341.1 or WP_047856474.1 or WP_047856617.1 or WP_047857825.1.
- (S)-3-Hydroxydodecanoyl-CoA + NAD+ -> 3-Oxododecanoyl-CoA + H+ + NADH in the cytosol. 3-hydroxyacyl-CoA dehydrogenase (3-oxododecanoyl-CoA) (EC 1.1.1.35), encoded by WP_047856341.1 or WP_047860883.1.
- 3-Oxooctadecanoyl-CoA + H+ + NADH <-> (S)-3-Hydroxyoctadecanoyl-CoA + NAD+ in the cytosol. 3-hydroxyacyl-CoA dehydrogenase (3-oxooctadecanoyl-CoA), peroxisomal (EC 1.1.1.35), encoded by WP_047856341.1 or WP_047856617.1 or WP_047857825.1.
- (S)-3-Hydroxyoctadecanoyl-CoA + NAD+ -> 3-Oxooctadecanoyl-CoA + H+ + NADH in the cytosol. 3-hydroxyacyl-CoA dehydrogenase (3-oxooctadecanoyl-CoA) (EC 1.1.1.35), encoded by WP_047856341.1 or WP_047860883.1.

Subsystem: Membrane Lipid Metabolism